Organism: Petunia axillaris
Source: MapMan bin assignment (PLAZA 5.0)

Genes assigned to this bin (1):
- Peaxi162Scf00282g00417

MapMan bin: Cytoskeleton organisation > actin and tubulin folding > Prefoldin co-chaperone complex > component PFD4
Identifier: 20.3.2.4
Parent bin: Cytoskeleton organisation > actin and tubulin folding > Prefoldin co-chaperone complex
